Type III secretion system in Marmoricola solisilvae YR1

Genome GCF_031656915.1 (Actinomycetota); 1 of 37 orthologous groups present.

- MltE, Lytic murein transglycosylase or regulatory protein (may contain LysM/invasin domain), includes type III secretion system proteins IagB/IpgF/YsaH (COG0741): Q9R13_RS20085 (WP_310962953.1, 279 aa)
Not found in this genome: FlgN (COG3418), LcrH (COG6021), LcrQ (COG6030), SctA (COG6009), SctB (COG6010), SctD (COG6011), SctE (COG5613), SctF (COG6012), SctG (COG3126), SctI (COG6013), SctJ (COG4669), SctK (COG6014), SctL (COG1317), SctN (COG1157), SctO (COG6015), SctP (COG6016), SctQ (COG1886), SctR (COG4790), SctS (COG4794), SctT (COG4791), SctU (COG4792), SctV (COG4789), SctW (COG6017), SycN (COG6023), TyeA (COG6024), YlqH (COG2257), YopE (COG6025), YopH (COG5599), YopM (COG4886), YopP (COG6026), YopR (COG6028), YopT (COG6029), YscB (COG6020), YscE (COG6019), YscG (COG6018), YscX (COG6022)
